Organism: Sulfuriferula multivorans. Proteins placed by automatic annotation (unreviewed entries).

Sub-pathway: UMP from uracil
Step 1 of 1: uracil phosphoribosyltransferase (EC 2.4.2.9). Genes: upp (SFMTTN_2365, A0A401JFZ6)
  UMP + diphosphate = 5-phospho-alpha-D-ribose 1-diphosphate + uracil [RHEA:13017]

Pathway: UMP biosynthesis via salvage pathway (pyrimidine metabolism) in Sulfuriferula multivorans.
